MapMan bin: Cell cycle organisation > mitosis and meiosis > meiotic recombination > meiotic crossover > RTR Holliday junction dissolution complex > helicase component RecQ4A
Species: Sorghum bicolor
Database: MapMan bin assignment (PLAZA 5.0)
Identifier: 13.3.5.5.3.1
Parent bin: Cell cycle organisation > mitosis and meiosis > meiotic recombination > meiotic crossover > RTR Holliday junction dissolution complex

Genes assigned to this bin (1):
- LOC8057544 (ATP-dependent DNA helicase Q-like 4A)
